Glycosaminoglycan biosynthesis - chondroitin sulfate / dermatan sulfate - Amyelois transitella (navel orangeworm)
KEGG pathway atra00532
Organism: Amyelois transitella (navel orangeworm) (Eukaryotes > Animals > Insects > Lepidoptera)
Derived from the reference map by orthology, which does not show that the pathway is active here.
Only part of this genome's gene assignments is listed here.
Class: Metabolism > Glycan biosynthesis and metabolism

Glycosaminoglycan biosynthesis, linkage tetrasaccharide (module M00057, complete in this genome)
(1) [Protein]-L-serine => (Xyl)1 (Ser)1. UDP-D-xylose + [Protein]-L-serine <=> UDP + G00154 (R05925, EC 2.4.2.26). Catalysed by protein xylosyltransferase: oxt (106135188).
(2) (Xyl)1 (Ser)1 => (Gal)1 (Xyl)1 (Ser)1. UDP-D-galactose + G00154 <=> UDP + G00155 (R05926, EC 2.4.1.133). Catalysed by xylosylprotein 4-beta-galactosyltransferase: 106140043.
(3) (Gal)1 (Xyl)1 (Ser)1 => (Gal)2 (Xyl)1 (Ser)1. UDP-D-galactose + G00155 <=> UDP + G00156 (R05927, EC 2.4.1.134). Catalysed by galactosylxylosylprotein 3-beta-galactosyltransferase: beta3GalTII (106137013).
(4) (Gal)2 (Xyl)1 (Ser)1 => (Gal)2 (GlcA)1 (Xyl)1 (Ser)1. UDP-D-glucuronate + G00156 <=> UDP + G00157 (R05928, EC 2.4.1.135). Catalysed by galactosylgalactosylxylosylprotein 3-beta-glucuronosyltransferase 3: GlcAT-I (106138377).

Glycosaminoglycan biosynthesis, chondroitin sulfate backbone (module M00058, partly present)
(1) (Gal)2 (GlcA)1 (Xyl)1 (Ser)1 => (Gal)2 (GalNAc)1 (GlcA)1 (Xyl)1 (Ser)1. Reaction R05929.
(2) (Gal)2 (GalNAc)1 (GlcA)1 (Xyl)1 (Ser)1 => (Gal)2 (GalNAc)1 (GlcA)2 (Xyl)1 (Ser)1. UDP-D-glucuronate + G00158 <=> UDP + G00159 (R05931, EC 2.4.1.226). Catalysed by chondroitin polymerizing factor: Chpf (106129129); chondroitin sulfate synthase: Chsy (106136131).
(3) (Gal)2 (GalNAc)1 (GlcA)2 (Xyl)1 (Ser)1 => (Gal)2 (GalNAc)2 (GlcA)2 (Xyl)1 (Ser)1. UDP-N-acetyl-D-galactosamine + G00159 <=> UDP + G00160 (R05932, EC 2.4.1.175). Catalysed by chondroitin polymerizing factor: Chpf; chondroitin sulfate synthase: Chsy.

Other genes on the map
106143640: chondroitin 4-sulfotransferase 11 [K01017; EC 2.8.2.5]

Modules complete in this genome
Glycosaminoglycan biosynthesis, linkage tetrasaccharide (M00057)
